Path2Models BMID000000141329: Citrate cycle (TCA cycle)
Organism: Nectria haematococca (strain 77-13-4 / ATCC MYA-4622 / FGSC 9596 / MPVI)
26 reactions and 36 genes.
The model assigns no subsystems; reactions are grouped by the KEGG pathway of their KEGG reaction, so a group may be only a fragment of its pathway. Arrows are two-way because the pipeline did not curate directions.

- H(+) + oxalatosuccinate(3-) <-> CO(2) + 2-oxoglutarate in the intracellular. oxalosuccinate carboxy-lyase (2-oxoglutarate-forming) (EC 1.1.1.41, 1.1.1.42, 4.1.1.-), encoded by NECHADRAFT_100651 or NECHADRAFT_58307 or NECHADRAFT_66098.
- 2 H(+) + 2-oxoglutarate + Thiamine diphosphate <-> CO(2) + 3-Carboxy-1-hydroxypropyl-ThPP in the intracellular. R00621 (EC 1.2.4.2), encoded by NECHADRAFT_71273.
- [Dihydrolipoyllysine-residue succinyltransferase] S-succinyldihydrolipoyllysine + Thiamine diphosphate <-> 3-Carboxy-1-hydroxypropyl-ThPP + Enzyme N6-(lipoyl)lysine in the intracellular. R03316 (EC 1.2.4.2), encoded by NECHADRAFT_71273.
- H(+) + [Dihydrolipoyllysine-residue acetyltransferase] S-acetyldihydrolipoyllysine + Thiamine diphosphate <-> 2-Hydroxyethyl-ThPP + Enzyme N6-(lipoyl)lysine in the intracellular. R03270 (EC 1.2.4.1), encoded by NECHADRAFT_59526 or NECHADRAFT_62892 or NECHADRAFT_70106 or NECHADRAFT_92405 or NECHADRAFT_99885.
- H(+) + H(+) + pyruvate + Thiamine diphosphate <-> CO(2) + 2-Hydroxyethyl-ThPP in the intracellular. pyruvate:thiamin diphosphate acetaldehydetransferase (decarboxylating) (EC 1.2.4.1, 2.2.1.6, 4.1.1.1), encoded by NECHADRAFT_99885 or NECHADRAFT_59526 or NECHADRAFT_62892 or NECHADRAFT_59861 or NECHADRAFT_61644 or NECHADRAFT_70106 or NECHADRAFT_92405.
- CO(2) + ADP + phosphoenolpyruvate <-> ATP + oxaloacetate in the intracellular. ATP:oxaloacetate carboxy-lyase (transphosphorylating;phosphoenolpyruvate-forming) (EC 4.1.1.49), encoded by NECHADRAFT_67133.
- CoA + citrate + ATP <-> acetyl-CoA(4-) + oxaloacetate + ADP + phosphate in the intracellular. acetyl-CoA:oxaloacetate C-acetyltransferase [(pro-S)-carboxymethyl-forming, ADP-phosphorylating] (EC 2.3.3.8, 4.1.3.6), encoded by NECHADRAFT_59989 or NECHADRAFT_68240 or NECHADRAFT_57073 or NECHADRAFT_62526 or NECHADRAFT_69757.
- dihydrolipoylprotein + acetyl-CoA(4-) <-> CoA + [Dihydrolipoyllysine-residue acetyltransferase] S-acetyldihydrolipoyllysine in the intracellular. acetyl-CoA:enzyme N6-(dihydrolipoyl)lysine S-acetyltransferase (EC 2.3.1.12), encoded by NECHADRAFT_70106 or NECHADRAFT_59526 or NECHADRAFT_62892 or NECHADRAFT_92405 or NECHADRAFT_99885.
- H2O + acetyl-CoA(4-) + oxaloacetate <-> H(+) + CoA + citrate in the intracellular. acetyl-CoA:oxaloacetate C-acetyltransferase (thioester-hydrolysing) (EC 2.3.3.1, 2.3.3.3, 4.1.3.7), encoded by NECHADRAFT_57073 or NECHADRAFT_62526 or NECHADRAFT_69757 or NECHADRAFT_59989 or NECHADRAFT_68240.
- H2O + cis-aconitate(3-) <-> citrate in the intracellular. citrate hydro-lyase (cis-aconitate-forming) (EC 4.2.1.3, 4.2.1.4), encoded by NECHADRAFT_103945 or NECHADRAFT_93618 or NECHADRAFT_96520.
- H(+) + CO(2) + reduced ferredoxin + acetyl-CoA(4-) <-> CoA + oxidized ferredoxin + pyruvate in the intracellular. pyruvate:ferredoxin 2-oxidoreductase (CoA-acetylating) (EC 1.2.7.-, 1.2.7.1), encoded by NECHADRAFT_59526 or NECHADRAFT_62892 or NECHADRAFT_70106 or NECHADRAFT_92405.
- 2 H(+) + CO(2) + 2 reduced ferredoxin + succinyl-CoA(5-) <-> CoA + 2 oxidized ferredoxin + 2-oxoglutarate in the intracellular. 2-oxoglutarate:ferredoxin oxidoreductase (decarboxylating) (EC 1.2.7.3), encoded by NECHADRAFT_68939 or NECHADRAFT_71273 or NECHADRAFT_92405.
- NAD(+) + isocitrate(3-) <-> NADH(2-) + CO(2) + 2-oxoglutarate in the intracellular. Isocitrate:NAD+ oxidoreductase (decarboxylating) (EC 1.1.1.286, 1.1.1.41), encoded by NECHADRAFT_58307 or NECHADRAFT_66098 or NECHADRAFT_100651.
- H(+) + oxaloacetate + GTP <-> CO(2) + GDP(2-) + phosphoenolpyruvate in the intracellular. GTP:oxaloacetate carboxy-lyase (adding GTP;phosphoenolpyruvate-forming) (EC 4.1.1.32), encoded by NECHADRAFT_67133.
- H(+) + CO(2) + phosphoenolpyruvate + IDP <-> ITP(3-) + oxaloacetate in the intracellular. ITP:oxaloacetate carboxy-lyase (adding ITP; phosphoenolpyruvate-forming) (EC 4.1.1.32, 4.1.1.49), encoded by NECHADRAFT_67133.
- H(+) + phosphate + IDP + succinyl-CoA(5-) <-> CoA + succinate(2-) + ITP(3-) in the intracellular. Succinate:CoA ligase (IDP-forming) (EC 6.2.1.4), encoded by NECHADRAFT_54871 or NECHADRAFT_69004 or NECHADRAFT_72513.
- ADP + phosphate + succinyl-CoA(5-) <-> CoA + succinate(2-) + ATP in the intracellular. Succinate:CoA ligase (ADP-forming) (EC 6.2.1.4, 6.2.1.5), encoded by NECHADRAFT_54871 or NECHADRAFT_69004 or NECHADRAFT_72513.
- H(+) + CoA + succinate(2-) + GTP <-> GDP(2-) + phosphate + succinyl-CoA(5-) in the intracellular. Succinate:CoA ligase (GDP-forming) (EC 6.2.1.4), encoded by NECHADRAFT_54871 or NECHADRAFT_69004 or NECHADRAFT_72513.
- dihydrolipoylprotein + succinyl-CoA(5-) <-> CoA + [Dihydrolipoyllysine-residue succinyltransferase] S-succinyldihydrolipoyllysine in the intracellular. succinyl-CoA:enzyme N6-(dihydrolipoyl)lysine S-succinyltransferase (EC 2.3.1.61), encoded by NECHADRAFT_68939 or NECHADRAFT_71273 or NECHADRAFT_92405.
- succinate(2-) + Ubiquinone <-> Ubiquinol + fumarate(2-) in the intracellular. Succinate:ubiquinone oxidoreductase (EC 1.3.5.1), encoded by NECHADRAFT_102395 or NECHADRAFT_68374 or NECHADRAFT_70858 or NECHADRAFT_95465.
- H2O + fumarate(2-) <-> (S)-malate in the intracellular. (S)-malate hydro-lyase (fumarate-forming) (EC 4.2.1.2), encoded by NECHADRAFT_59229.
- H(+) + NADH(2-) + oxaloacetate <-> NAD(+) + (S)-malate in the intracellular. (S)-malate:NAD+ oxidoreductase (EC 1.1.1.299, 1.1.1.37, 1.1.1.38), encoded by NECHADRAFT_62182 or NECHADRAFT_70151.
- H(+) + NADH(2-) + Enzyme N6-(lipoyl)lysine <-> dihydrolipoylprotein + NAD(+) in the intracellular. enzyme N6-(dihydrolipoyl)lysine:NAD+ oxidoreductase (EC 1.8.1.4), encoded by NECHADRAFT_92405 or NECHADRAFT_68939 or NECHADRAFT_71273 or NECHADRAFT_31439 or NECHADRAFT_46345 or NECHADRAFT_58614 or NECHADRAFT_67343 or NECHADRAFT_59526 or NECHADRAFT_62892 or NECHADRAFT_70106 or NECHADRAFT_99885.
- pyruvate + ATP + bicarbonate <-> H(+) + oxaloacetate + ADP + phosphate in the intracellular. Pyruvate:carbon-dioxide ligase (ADP-forming) (EC 6.4.1.1), encoded by NECHADRAFT_100039.
- H(+) + oxalatosuccinate(3-) + NADPH <-> NADP(+) + isocitrate(3-) in the intracellular. Isocitrate:NADP+ oxidoreductase (EC 1.1.1.42), encoded by NECHADRAFT_100651 or NECHADRAFT_58307 or NECHADRAFT_66098.
- H2O + cis-aconitate(3-) <-> isocitrate(3-) in the intracellular. isocitrate hydro-lyase (cis-aconitate-forming) (EC 4.2.1.3), encoded by NECHADRAFT_103945 or NECHADRAFT_93618 or NECHADRAFT_96520.